MapMan bin: Protein translocation > endoplasmic reticulum > GET post-translational insertion system
Species: Spirodela polyrhiza
Database: MapMan bin assignment (PLAZA 5.0)
Identifier: 23.3.2
Parent bin: Protein translocation > endoplasmic reticulum
Child terms with annotated genes: Protein translocation > endoplasmic reticulum > GET post-translational insertion system > component GET3 (1); Protein translocation > endoplasmic reticulum > GET post-translational insertion system > component GET1 (1); Protein translocation > endoplasmic reticulum > GET post-translational insertion system > GET4-GET5 scaffold subcomplex (1)

Protein translocation > endoplasmic reticulum > GET post-translational insertion system > component GET3 (1):
- Spipo16G0006500

Protein translocation > endoplasmic reticulum > GET post-translational insertion system > component GET1 (1):
Spipo11G0046500

Protein translocation > endoplasmic reticulum > GET post-translational insertion system > GET4-GET5 scaffold subcomplex (1):
- Spipo23G0040900
